A KEGG organism pathway
Organism: Streptomyces argyrophylli (Prokaryotes > Bacteria > Actinomycetota > Streptomyces)
Genes are placed on KEGG's reference pathway by orthology. The organism may not use every step.

## Reactions
* Cephalosporin C => Deacetylcephalosporin C. Cephalosporin C + H2O <=> Deacetylcephalosporin C + Acetate (R03062, EC 3.1.1.41). Catalysed by cephalosporin-C deacetylase: HKX69_31580.
* Cephalosporin C => (7R)-7-(5-Carboxy-5-oxopentanoyl)aminocephalosporinate. Cephalosporin C + H2O + Oxygen <=> (7R)-7-(5-Carboxy-5-oxopentanoyl)aminocephalosporinate + Ammonia + Hydrogen peroxide (R07400, EC 1.4.3.3). Catalysed by D-amino-acid oxidase: HKX69_04620.
* Penicillin => 6-Aminopenicillanate. Penicillin + H2O <=> Carboxylate + 6-Aminopenicillanate (R02170, EC 3.5.1.11). Catalysed by penicillin G amidase: HKX69_18055, HKX69_19860.
* Penicillin => Penicilloic acid. Penicillin + H2O <=> Penicilloic acid (R06363, EC 3.5.2.6). Catalysed by beta-lactamase class A: bla (HKX69_01960), HKX69_01970.

This pathway is Penicillin and cephalosporin biosynthesis - Streptomyces argyrophylli.
KEGG pathway sarg00311
Class: Metabolism > Biosynthesis of other secondary metabolites

Penicillins (Penams) and cephalosporins (cephems) are beta-lactam antibiotics containing 6-aminopenicillanate (6-APA) and 7-aminocephalosporanate (7-ACA) nuclei, respectively. 6-APA and 7-ACA are key intermediates for a variety of semisynthetic penicillin and cephalosporin derivatives. Penicillins are produced only by fungi, while cephalosporins (including cephamycins) are produced by fungi and bacteria. Both antibiotics are synthesized from L-2-aminoadipate, L-cysteine and L-valine through a common pathway. It starts with the condensation of these three amino acids by the non-ribosomal peptide synthetase to form the tripeptide delta-(L-2-aminoadipyl)-L-cysteinyl-D-valine (ACV). The linear ACV tripeptide is then converted to bicyclic isopenicillin N by isopenicillin N synthase, in which the beta-lactam ring is formed. Isopenicillin N is the branch point of penicillin and cephalosporin pathways.
